L-isoleucine biosynthesis in Gillisella taibaishanensis

Class: Amino-acid biosynthesis. Proteins placed by automatic annotation (unreviewed entries).

Sub-pathway: 2-oxobutanoate from L-threonine
Step 1 of 1: threonine ammonia-lyase (EC 4.3.1.19). Genes: ilvA (BJF91_17490, A0A1Q9A5G0)
  L-threonine = 2-oxobutanoate + NH4(+) [RHEA:22108]

Sub-pathway: 2-oxobutanoate from pyruvate
Step 1 of 3: (R)-citramalate synthase (EC 2.3.3.21). Genes: BJF91_04280 (A0A1Q8ZZ59)
  pyruvate + acetyl-CoA + H2O = (3R)-citramalate + CoA + H(+) [RHEA:19045]

Sub-pathway: L-isoleucine from 2-oxobutanoate
Step 1 of 4: acetolactate synthase (EC 2.2.1.6). Genes: BJF91_18535 (A0A1Q9A3T3), BJF91_18540 (A0A1Q9A5I3)
  2 pyruvate + H(+) = (2S)-2-acetolactate + CO2 [RHEA:25249]
Step 2 of 4: ketol-acid reductoisomerase (NADP(+)) (EC 1.1.1.86); ketol-acid reductoisomerase [NAD(P)(+)] (EC 1.1.1.383). Genes: ilvC (BJF91_18455, A0A1Q9A393)
  (2R)-2,3-dihydroxy-3-methylbutanoate + NADP(+) = (2S)-2-acetolactate + NADPH + H(+) [RHEA:22068]
  (2R,3R)-2,3-dihydroxy-3-methylpentanoate + NADP(+) = (S)-2-ethyl-2-hydroxy-3-oxobutanoate + NADPH + H(+) [RHEA:13493]
Step 3 of 4: dihydroxy-acid dehydratase (EC 4.2.1.9). Genes: ilvD (BJF91_09900, A0A1Q9AB14)
  (2R)-2,3-dihydroxy-3-methylbutanoate = 3-methyl-2-oxobutanoate + H2O [RHEA:24809]
  (2R,3R)-2,3-dihydroxy-3-methylpentanoate = (S)-3-methyl-2-oxopentanoate + H2O [RHEA:27694]
Step 4 of 4: branched-chain-amino-acid transaminase (EC 2.6.1.42). Genes: BJF91_04625 (A0A1Q8ZZH0)
  L-leucine + 2-oxoglutarate = 4-methyl-2-oxopentanoate + L-glutamate [RHEA:18321]
  L-valine + 2-oxoglutarate = 3-methyl-2-oxobutanoate + L-glutamate [RHEA:24813]
  L-isoleucine + 2-oxoglutarate = (S)-3-methyl-2-oxopentanoate + L-glutamate [RHEA:24801]
